Tetrahydrofolate interconversion in Natronospirillum operosum

Class: One-carbon metabolism. Proteins placed by automatic annotation (unreviewed entries).

Member: glycine hydroxymethyltransferase (EC 2.1.2.1). Genes: glyA (E4656_08120, A0A4Z0WH73)
  (6R)-5,10-methylene-5,6,7,8-tetrahydrofolate + glycine + H2O = (6S)-5,6,7,8-tetrahydrofolate + L-serine [RHEA:15481]
Member: methylenetetrahydrofolate reductase (NADH) (EC 1.5.1.54); methylenetetrahydrofolate reductase [NAD(P)H] (EC 1.5.1.20). Genes: metF (E4656_15385, A0A4Z0W9C3), E4656_07500 (A0A4Z0WFD5)
  (6S)-5-methyl-5,6,7,8-tetrahydrofolate + NAD(+) = (6R)-5,10-methylene-5,6,7,8-tetrahydrofolate + NADH + H(+) [RHEA:19821]
Member: formate--tetrahydrofolate ligase (EC 6.3.4.3). Genes: fhs (E4656_07480, A0A4Z0WEZ8)
  (6S)-5,6,7,8-tetrahydrofolate + formate + ATP = (6R)-10-formyltetrahydrofolate + ADP + phosphate [RHEA:20221]
Member: methylenetetrahydrofolate dehydrogenase (NADP(+)) (EC 1.5.1.5); methenyltetrahydrofolate cyclohydrolase (EC 3.5.4.9). Genes: folD (E4656_03890, A0A4Z0WG31)
  (6R)-5,10-methylene-5,6,7,8-tetrahydrofolate + NADP(+) = (6R)-5,10-methenyltetrahydrofolate + NADPH [RHEA:22812]
  (6R)-5,10-methenyltetrahydrofolate + H2O = (6R)-10-formyltetrahydrofolate + H(+) [RHEA:23700]
